A KEGG organism pathway
Organism: Mycolicibacterium grossiae (Prokaryotes > Bacteria > Actinomycetota > Mycolicibacterium)
Derived from the reference map by orthology, which does not show that the pathway is active here.
Only part of this genome's gene assignments is listed here.

Reactions:
  3-Hydroxy-3-(4-methylpent-3-en-1-yl)glutaryl-CoA => 7-Methyl-3-oxo-6-octenoyl-CoA. 3-Hydroxy-3-(4-methylpent-3-en-1-yl)glutaryl-CoA <=> 7-Methyl-3-oxo-6-octenoyl-CoA + Acetate (R08090, EC 4.1.3.4). Catalysed by hydroxymethylglutaryl-CoA lyase: FZ046_14550.
  7-Methyl-3-oxo-6-octenoyl-CoA => 5-Methylhex-4-enoyl-CoA. 7-Methyl-3-oxo-6-octenoyl-CoA + CoA <=> 5-Methylhex-4-enoyl-CoA + Acetyl-CoA (R08091, EC 2.3.1.16). Catalysed by acetyl-CoA acyltransferase: FZ046_02790, FZ046_02855, FZ046_17920, FZ046_24475, FZ046_26265, FZ046_26655.
  (2E)-5-Methylhexa-2,4-dienoyl-CoA => 3-Hydroxy-5-methylhex-4-enoyl-CoA. (2E)-5-Methylhexa-2,4-dienoyl-CoA + H2O <=> 3-Hydroxy-5-methylhex-4-enoyl-CoA (R08093, EC 4.2.1.17). Catalysed by enoyl-CoA hydratase: FZ046_15515, FZ046_18455, FZ046_23880, FZ046_26590; 3-hydroxyacyl-CoA dehydrogenase / enoyl-CoA hydratase / 3-hydroxybutyryl-CoA epimerase: FZ046_01740.
  3-Hydroxy-5-methylhex-4-enoyl-CoA => 5-Methyl-3-oxo-4-hexenoyl-CoA. 3-Hydroxy-5-methylhex-4-enoyl-CoA + NAD+ <=> 5-Methyl-3-oxo-4-hexenoyl-CoA + NADH + H+ (R08094, EC 1.1.1.35). Catalysed by 3-hydroxyacyl-CoA dehydrogenase / enoyl-CoA hydratase / 3-hydroxybutyryl-CoA epimerase: FZ046_01740.
  5-Methyl-3-oxo-4-hexenoyl-CoA => 3-Methylcrotonyl-CoA. 5-Methyl-3-oxo-4-hexenoyl-CoA + CoA <=> 3-Methylcrotonyl-CoA + Acetyl-CoA (R08095, EC 2.3.1.16). Catalysed by acetyl-CoA acyltransferase: FZ046_02790, FZ046_02855, FZ046_17920, FZ046_24475, FZ046_26265, FZ046_26655.
  cis-2-Methyl-5-isopropylhexa-2,5-dienoyl-CoA => 3-Hydroxy-2,6-dimethyl-5-methylene-heptanoyl-CoA. cis-2-Methyl-5-isopropylhexa-2,5-dienoyl-CoA + H2O <=> 3-Hydroxy-2,6-dimethyl-5-methylene-heptanoyl-CoA (R06411, EC 4.2.1.17). Catalysed by enoyl-CoA hydratase: FZ046_15515, FZ046_18455, FZ046_23880, FZ046_26590; 3-hydroxyacyl-CoA dehydrogenase / enoyl-CoA hydratase / 3-hydroxybutyryl-CoA epimerase: FZ046_01740.
  trans-2-Methyl-5-isopropylhexa-2,5-dienoyl-CoA => 3-Hydroxy-2,6-dimethyl-5-methylene-heptanoyl-CoA. trans-2-Methyl-5-isopropylhexa-2,5-dienoyl-CoA + H2O <=> 3-Hydroxy-2,6-dimethyl-5-methylene-heptanoyl-CoA (R06412, EC 4.2.1.17). Catalysed by enoyl-CoA hydratase: FZ046_15515, FZ046_18455, FZ046_23880, FZ046_26590; 3-hydroxyacyl-CoA dehydrogenase / enoyl-CoA hydratase / 3-hydroxybutyryl-CoA epimerase: FZ046_01740.

Name of this pathway: Pinene, camphor and geraniol degradation - Mycolicibacterium grossiae
KEGG pathway mgro00907
Class: Metabolism > Metabolism of terpenoids and polyketides
